Clusters of the STRING functional association network
Organism: Erythranthe guttata
Each line gives the genes, then the name.

A0A022QGK1, A0A022QH28, A0A022QRR6, A0A022QWA0, A0A022QYF4, A0A022R050, A0A022RES3, A0A022RH20, A0A022RHG4, A0A022RJA6, A0A022RPJ2, A0A022RYT4 -> Mixed, incl. Platelet Aggregation (Plug Formation), and Peptidase M28
A0A022QH28, A0A022QRR6, A0A022RES3, A0A022RHG4, A0A022RJA6, A0A022RPJ2, A0A022RYT4 -> Platelet Aggregation (Plug Formation), and Peptidase M28
A0A022PQE3, A0A022PU85, A0A022Q1C3, A0A022Q2T9, A0A022Q3T5, A0A022Q4R1, A0A022Q5D0, A0A022Q772, A0A022Q8Y5, A0A022Q9G2, A0A022Q9P3, A0A022QAF4, A0A022QBF4, A0A022QBM4, A0A022QBP9, A0A022QDC6, A0A022QH49, A0A022QJP4, A0A022QL91, A0A022QMX9, A0A022QQ25, A0A022QY87, A0A022R076, A0A022R2U0, A0A022R365, A0A022RD08, A0A022RFJ7, A0A022RMK0, A0A022RNQ9, A0A022RQ47, A0A022RQ71, A0A022RQR7, A0A022RRQ5, A0A022RW23, A0A022RYV1 -> Heat shock protein 70 family, and DnaJ domain, conserved site
A0A022Q6F6, A0A022QSJ8, A0A022RMG1, A0A022RSH0, A0A022RZY8 -> Transmembrane protein GPR107/GPR108-like
A0A022PQE3, A0A022Q1C3, A0A022Q3T5, A0A022Q5D0, A0A022Q772, A0A022Q8Y5, A0A022Q9G2, A0A022Q9P3, A0A022QAF4, A0A022QBF4, A0A022QBM4, A0A022QBP9, A0A022QH49, A0A022QJP4, A0A022QL91, A0A022QMX9, A0A022QQ25, A0A022QY87, A0A022R2U0, A0A022R365, A0A022RD08, A0A022RFJ7, A0A022RMK0, A0A022RNQ9, A0A022RQ47, A0A022RQ71, A0A022RQR7, A0A022RRQ5, A0A022RW23, A0A022RYV1 -> Heat shock protein 70 family, and DnaJ domain, conserved site
A0A022PP86, A0A022PYB7, A0A022PZP8, A0A022Q1A4, A0A022Q247, A0A022QA59, A0A022QIR0, A0A022QPV3, A0A022QPV8, A0A022QRV0, A0A022QTT2, A0A022QU78, A0A022QV15, A0A022R1V2, A0A022R1V4, A0A022R1Z2, A0A022R6P4, A0A022R7P1, A0A022R7Q3, A0A022RAT4, A0A022RC86, A0A022RDD1, A0A022REP3, A0A022RGP0, A0A022RH52, A0A022RPH5, A0A022RQL6, A0A022RVD2, A0A022RWT5 -> Mixed, incl. E3 ubiquitin-protein ligase PUB22/23/24-like, and Branched-chain amino acid transmembrane transporter activity
A0A022PP86, A0A022PZP8, A0A022Q1A4, A0A022Q247, A0A022QPV3, A0A022QPV8, A0A022QRV0, A0A022QU78, A0A022QV15, A0A022R1V4, A0A022R6P4, A0A022R7P1, A0A022R7Q3, A0A022RAT4, A0A022REP3, A0A022RPH5, A0A022RVD2, A0A022RWT5 -> Mixed, incl. Branched-chain amino acid transmembrane transporter activity, and E3 ubiquitin-protein ligase PUB22/23/24-like
A0A022PP86, A0A022Q247, A0A022QPV8, A0A022R6P4, A0A022R7P1, A0A022R7Q3, A0A022RAT4, A0A022REP3, A0A022RPH5, A0A022RVD2 -> Mixed, incl. Respiratory burst, and Regulation of TP53 Degradation
A0A022QPV8, A0A022R7P1, A0A022R7Q3, A0A022RPH5, A0A022RVD2 -> Regulation of TP53 Degradation, and YABBY protein
A0A022PQE3, A0A022Q1C3, A0A022Q3T5, A0A022Q5D0, A0A022Q772, A0A022Q8Y5, A0A022Q9G2, A0A022Q9P3, A0A022QAF4, A0A022QBF4, A0A022QBM4, A0A022QBP9, A0A022QH49, A0A022QJP4, A0A022QMX9, A0A022QQ25, A0A022R2U0, A0A022R365, A0A022RD08, A0A022RFJ7, A0A022RMK0, A0A022RNQ9, A0A022RQR7, A0A022RW23, A0A022RYV1 -> Heat shock protein 70 family, and Heat shock protein DnaJ, cysteine-rich domain
A0A022PZP8, A0A022Q1A4, A0A022QPV3, A0A022QRV0, A0A022QU78, A0A022QV15, A0A022R1V4, A0A022RWT5 -> Branched-chain amino acid transmembrane transporter activity, and PHAF1/Protein broad-minded
A0A022PQE3, A0A022Q1C3, A0A022Q3T5, A0A022Q5D0, A0A022Q8Y5, A0A022Q9G2, A0A022Q9P3, A0A022QAF4, A0A022QBF4, A0A022QBM4, A0A022QBP9, A0A022QMX9, A0A022QQ25, A0A022R365, A0A022RD08, A0A022RQR7, A0A022RW23 -> Heat shock protein 70kD, peptide-binding domain superfamily, and DnaJ central domain
A0A022PYB7, A0A022QA59, A0A022QIR0, A0A022QTT2, A0A022R1Z2, A0A022RC86, A0A022RDD1, A0A022RGP0, A0A022RH52, A0A022RQL6 -> Mixed, incl. Protein SCAI, and Damage-control phosphatase ARMT1-like, metal-binding domain
A0A022QA59, A0A022QIR0, A0A022QTT2, A0A022R1Z2, A0A022RH52 -> Protein SCAI, and Histone H3-K9 dimethylation
A0A022PV64, A0A022Q638, A0A022Q6R9, A0A022Q9V8, A0A022QCU1, A0A022QEV9, A0A022QK89, A0A022QLF6, A0A022QMF6, A0A022QN69, A0A022QNB2, A0A022QQL2, A0A022QRP0, A0A022R6Z7, A0A022RLD7, A0A022RM17, A0A022RWB4, A0A022RWK9 -> Mixed, incl. PHO1, SPX domain, and SUN domain
A0A022PV64, A0A022Q638, A0A022Q6R9, A0A022Q9V8, A0A022QK89, A0A022QN69, A0A022QQL2, A0A022QRP0, A0A022RM17, A0A022RWB4 -> Mixed, incl. SUN domain, and F-box protein SKIP8-like
A0A022Q638, A0A022Q6R9, A0A022Q9V8, A0A022QK89, A0A022QN69 -> SUN domain, and F-box protein SKIP8-like
A0A022PQE3, A0A022Q1C3, A0A022Q3T5, A0A022Q8Y5, A0A022Q9G2, A0A022QBF4, A0A022QBP9, A0A022QQ25, A0A022R365, A0A022RD08, A0A022RW23 -> Heat shock protein 70kD, C-terminal domain superfamily, and Nucleotide exchange factor Fes1
A0A022PRG9, A0A022PS57, A0A022PWQ2, A0A022PXM0, A0A022Q0H4, A0A022Q1G9, A0A022Q1W0, A0A022Q7U5, A0A022Q9K6, A0A022QBI7, A0A022QBX9, A0A022QC86, A0A022QD76, A0A022QFQ9, A0A022QFV4, A0A022QPS1, A0A022QSR3, A0A022QTW3, A0A022QTX4, A0A022QUM3, A0A022QUZ1, A0A022QWU7, A0A022QXV3, A0A022R1E2, A0A022R3P5, A0A022R4M7, A0A022R4N8, A0A022R6U1, A0A022RBZ1, A0A022RC82, A0A022RMQ0, A0A022RPG7, A0A022RPR1, A0A022RSC2, A0A022RUF3, A0A022RVQ1, A0A022RWU7, A0A022RXY8, A0A022S157, A0A022S1G5, A0A022S2J2, A0A022S2R7 -> Mixed, incl. Solute carrier family 17 member 9-like, and E3 ubiquitin-protein ligase SIS3
A0A022PS57, A0A022PXM0, A0A022Q0H4, A0A022Q1G9, A0A022Q1W0, A0A022Q7U5, A0A022Q9K6, A0A022QBX9, A0A022QC86, A0A022QD76, A0A022QFQ9, A0A022QFV4, A0A022QPS1, A0A022QTW3, A0A022QTX4, A0A022QUM3, A0A022QUZ1, A0A022QXV3, A0A022R1E2, A0A022R3P5, A0A022R4M7, A0A022R6U1, A0A022RBZ1, A0A022RC82, A0A022RPR1, A0A022RSC2, A0A022RUF3, A0A022RVQ1, A0A022RWU7, A0A022RXY8, A0A022S2J2, A0A022S2R7 -> Mostly uncharacterized, incl. E3 ubiquitin-protein ligase SIS3, and Lumenal side of membrane
A0A022PS57, A0A022PXM0, A0A022Q0H4, A0A022Q1G9, A0A022Q7U5, A0A022Q9K6, A0A022QBX9, A0A022QC86, A0A022QD76, A0A022QFQ9, A0A022QFV4, A0A022QTW3, A0A022QUM3, A0A022R4M7, A0A022R6U1, A0A022RC82, A0A022RPR1, A0A022RSC2, A0A022RUF3, A0A022RWU7, A0A022RXY8, A0A022S2J2, A0A022S2R7 -> Mostly uncharacterized, incl. E3 ubiquitin-protein ligase SIS3, and Lumenal side of membrane
A0A022PS57, A0A022PXM0, A0A022Q9K6, A0A022QBX9, A0A022QC86, A0A022QD76, A0A022QFQ9, A0A022QTW3, A0A022QUM3, A0A022R4M7, A0A022R6U1, A0A022RC82, A0A022RPR1, A0A022RSC2, A0A022RUF3, A0A022S2J2, A0A022S2R7 -> Mixed, incl. E3 ubiquitin-protein ligase SIS3, and Lumenal side of membrane
A0A022PS57, A0A022QFQ9, A0A022QTW3, A0A022QUM3, A0A022R4M7, A0A022R6U1, A0A022RC82, A0A022RUF3, A0A022S2J2, A0A022S2R7 -> Mixed, incl. E3 ubiquitin-protein ligase SIS3, and Lumenal side of membrane
A0A022PS57, A0A022QFQ9, A0A022R4M7, A0A022R6U1, A0A022RC82 -> Mixed, incl. E3 ubiquitin-protein ligase SIS3, and Lumenal side of membrane
A0A022PQE3, A0A022Q1C3, A0A022Q3T5, A0A022QQ25, A0A022RW23 -> Endoplasmic reticulum chaperone complex, and Nucleotide exchange factor Fes1
A0A022Q0H4, A0A022Q1G9, A0A022Q7U5, A0A022QFV4, A0A022RWU7, A0A022RXY8 -> Mixed, incl. Latent infection - Other responses of Mtb to phagocytosis, and Copine, C-terminal
A0A022QPS1, A0A022QUZ1, A0A022QXV3, A0A022R3P5, A0A022RVQ1 -> Mixed, incl. LMBR1-like membrane protein, and AKT phosphorylates targets in the cytosol
A0A022PWQ2, A0A022QBI7, A0A022QSR3, A0A022QWU7, A0A022R4N8, A0A022S1G5 -> Solute carrier family 17 member 9-like, and Sugar phosphate transporter
A0A022PN54, A0A022PTN1, A0A022Q4T9, A0A022Q5U2, A0A022Q791, A0A022Q8E2, A0A022Q999, A0A022Q9A9, A0A022Q9G5, A0A022QBJ3, A0A022QDX4, A0A022QES1, A0A022QEV0, A0A022QHA8, A0A022QHM5, A0A022QI04, A0A022QIV3, A0A022QM08, A0A022QN29, A0A022QR73, A0A022QTZ6, A0A022QVR0, A0A022QXE8, A0A022QXX9, A0A022QYM3, A0A022R084, A0A022R9X5, A0A022RFX6, A0A022RPP9, A0A022RS90, A0A022RSC5, A0A022RSR1, A0A022RVH6 -> Mixed, incl. Amidohydrolase, and Copine
A0A022PN54, A0A022Q4T9, A0A022Q5U2, A0A022Q8E2, A0A022Q9G5, A0A022QBJ3, A0A022QHA8, A0A022QHM5, A0A022QN29, A0A022QR73, A0A022QVR0, A0A022QXX9, A0A022QYM3, A0A022R084, A0A022R9X5, A0A022RFX6, A0A022RS90, A0A022RSC5 -> Mixed, incl. Amidohydrolase, and Jasmonoyl-valine synthetase activity
A0A022PN54, A0A022Q4T9, A0A022Q8E2, A0A022Q9G5, A0A022QBJ3, A0A022QHA8, A0A022QN29, A0A022QXX9, A0A022QYM3, A0A022RS90, A0A022RSC5 -> Mixed, incl. Amidohydrolase, and Cell killing
A0A022Q4T9, A0A022Q8E2, A0A022Q9G5, A0A022QBJ3, A0A022QYM3, A0A022RSC5 -> Amidohydrolase, and Amidohydrolase family
A0A022Q5U2, A0A022QHM5, A0A022QR73, A0A022QVR0, A0A022R084, A0A022R9X5, A0A022RFX6 -> Mixed, incl. Jasmonoyl-valine synthetase activity, and Response to trehalose
A0A022PTN1, A0A022Q791, A0A022Q999, A0A022Q9A9, A0A022QES1, A0A022QIV3, A0A022QM08, A0A022QTZ6, A0A022QXE8, A0A022RPP9, A0A022RSR1, A0A022RVH6 -> Mixed, incl. Copine, and Organic solute transporter Ostalpha
A0A022PTN1, A0A022Q999, A0A022QES1, A0A022QM08, A0A022QTZ6, A0A022QXE8, A0A022RVH6 -> Organic solute transporter Ostalpha, and Glycolipid transfer protein domain
A0A022Q791, A0A022Q9A9, A0A022QIV3, A0A022RPP9, A0A022RSR1 -> Copine, and NADPH dehydrogenase activity
A0A022PQI3, A0A022PTD3, A0A022PW16, A0A022PWB7, A0A022PWJ6, A0A022PYV9, A0A022Q130, A0A022Q5T3, A0A022Q7B0, A0A022Q9D9, A0A022QAD1, A0A022QAD6, A0A022QB59, A0A022QBD9, A0A022QDH3, A0A022QDI9, A0A022QEP3, A0A022QLC3, A0A022QQH9, A0A022QTT5, A0A022R091, A0A022R1C4, A0A022R2Y5, A0A022R6N8, A0A022R6S1, A0A022R6V0, A0A022R7E2, A0A022R8B3, A0A022R8V9, A0A022R8Z7, A0A022RA11, A0A022RCG4, A0A022RCK7, A0A022RCL0, A0A022RCV2, A0A022RCX0, A0A022RDG7, A0A022RDH9, A0A022RDT2, A0A022REB1, A0A022REB4, A0A022REC4, A0A022RGI7, A0A022RGT0, A0A022RGU7, A0A022RHQ8, A0A022RIR0, A0A022RJU3, A0A022RK50, A0A022RMM7, A0A022RP21, A0A022RR93, A0A022RRE4, A0A022RXJ4, A0A022RYU7, A0A022RZH5, A0A022RZY4, A0A022S4B9 -> E3 ubiquitin ligase RBR family, and Ribonuclease T2, eukaryotic
A0A022PTD3, A0A022PYV9, A0A022Q5T3, A0A022Q7B0, A0A022Q9D9, A0A022QAD1, A0A022QAD6, A0A022QB59, A0A022QBD9, A0A022QDH3, A0A022QDI9, A0A022QEP3, A0A022R2Y5, A0A022R6N8, A0A022R6S1, A0A022R6V0, A0A022R7E2, A0A022R8V9, A0A022R8Z7, A0A022RA11, A0A022RCG4, A0A022RCK7, A0A022RCL0, A0A022RCV2, A0A022RCX0, A0A022RDG7, A0A022RDH9, A0A022RDT2, A0A022REB1, A0A022REB4, A0A022REC4, A0A022RGI7, A0A022RGT0, A0A022RGU7, A0A022RHQ8, A0A022RIR0, A0A022RJU3, A0A022RK50, A0A022RMM7, A0A022RR93, A0A022RRE4, A0A022RXJ4, A0A022RZH5 -> E3 ubiquitin ligase RBR family, and Remodeling and spacing factor 1-like
A0A022PYV9, A0A022Q7B0, A0A022Q9D9, A0A022QAD1, A0A022QAD6, A0A022QBD9, A0A022QDI9, A0A022QEP3, A0A022R2Y5, A0A022R6S1, A0A022R6V0, A0A022R7E2, A0A022R8V9, A0A022R8Z7, A0A022RA11, A0A022RCG4, A0A022RCK7, A0A022RCL0, A0A022RCV2, A0A022RCX0, A0A022RDG7, A0A022RDH9, A0A022RDT2, A0A022REB1, A0A022REB4, A0A022REC4, A0A022RGI7, A0A022RGT0, A0A022RGU7, A0A022RHQ8, A0A022RIR0, A0A022RJU3, A0A022RMM7, A0A022RR93, A0A022RRE4, A0A022RXJ4, A0A022RZH5 -> E3 ubiquitin ligase RBR family
A0A022PYV9, A0A022Q7B0, A0A022Q9D9, A0A022QAD1, A0A022QAD6, A0A022QBD9, A0A022QDI9, A0A022QEP3, A0A022R2Y5, A0A022R6S1, A0A022R6V0, A0A022R7E2, A0A022R8V9, A0A022R8Z7, A0A022RCG4, A0A022RCK7, A0A022RCL0, A0A022RDH9, A0A022REB1, A0A022REB4, A0A022REC4, A0A022RGI7, A0A022RGT0, A0A022RGU7, A0A022RHQ8, A0A022RIR0, A0A022RJU3, A0A022RMM7, A0A022RR93, A0A022RRE4, A0A022RXJ4, A0A022RZH5 -> E3 ubiquitin ligase RBR family
